Bacterial secretion system - Nostoc cf. commune
KEGG pathway ncf03070
Organism: Nostoc cf. commune (Prokaryotes > Bacteria > Cyanobacteriota > Nostoc)
Genes are placed on KEGG's reference pathway by orthology. The organism may not use every step.
Only part of this genome's gene assignments is listed here.
Class: Environmental Information Processing > Membrane transport

Gram-negative bacteria secrete a wide range of proteins whose functions include biogenesis of organelles, such as pilli and flagella, nutrient acquisition, virulence, and efflux of drugs and other toxins. Six distinct secretion systems have been shown to mediate protein export through the inner and outer membranes of Gram-negative bacteria. These pathways are highly conserved throughout the Gram-negative bacterial species. In Gram-positive bacteria, secreted proteins are commonly translocated across the single membrane by the Sec pathway or the two-arginine (Tat) pathway.

Genes:
secA (ANSO36C_44520): (GenBank) protein translocase subunit SecA [K03070; EC 7.4.2.8]
secF (ANSO36C_23590): preprotein translocase subunit SecF [K03074]
secG (ANSO36C_36250): preprotein translocase subunit SecG [K03075]
secY (ANSO36C_36470): preprotein translocase subunit SecY [K03076]
ffh (ANSO36C_33540): (GenBank) signal recognition particle protein [K03106; EC 3.6.5.4]
tatC (ANSO36C_15560): sec-independent protein translocase protein TatC [K03118]
yidC (ANSO36C_17530): YidC/Oxa1 family membrane protein insertase [K03217]
